Dickeya dianthicola A260-S21-A16

Carbohydrate-active enzymes of this genome, by CAZy family (locus or protein name [GenBank protein]).
Taxonomy ID: 204039
Lineage: cellular organisms; Bacteria; Pseudomonadati; Pseudomonadota; Gammaproteobacteria; Enterobacterales; Pectobacteriaceae; Dickeya
Glycoside Hydrolases (GH) in 48 proteins; GlycosylTransferases (GT) in 41 proteins; Polysaccharide Lyases (PL) in 18 proteins; Carbohydrate Esterases (CE) in 7 proteins; Carbohydrate-Binding Modules (CBM) in 11 proteins

GH1 (5): LF926_012480 (AscB) [XDF57423.1]; LF926_016970 [XDF58208.1]; LF926_016935 [XDF58201.1]; LF926_016930 [XDF58200.1]; LF926_001930 [XDF59344.1]
GH2 (1): LF926_006960 [XDF60223.1]
GH3 (3): LF926_008715 [XDF60540.1]; LF926_008480 (BglX) [XDF60498.1]; LF926_012810 (NagZ) [XDF57484.1]
GH5 (1): LF926_004535 [XDF59793.1]
GH5+CBM5 (1): LF926_013335 [XDF57577.1]
GH8 (1): LF926_020485 [XDF58842.1]
GH19 (1): LF926_019345 [XDF58646.1]
GH23 (4): LF926_015295 (MltF) [XDF57926.1]; LF926_004700 (MltC) [XDF59817.1]; LF926_017250 [XDF58259.1]; LF926_018170 (SltY) [XDF58432.1]
GH23+CBM50+CBM50 (1): LF926_015740 (MltD) [XDF58000.1]
GH28 (3): LF926_019915 [XDF58752.1]; LF926_019910 [XDF58751.1]; LF926_005645 [XDF59993.1]
GH31 (1): LF926_012780 [XDF57478.1]
GH32 (2): LF926_001780 [XDF59315.1]; LF926_010785 [XDF60928.1]
GH33 (1): LF926_017600 [XDF58327.1]
GH36 (1): LF926_007400 [XDF60302.1]
GH42 (1): LF926_014350 [XDF57757.1]
GH43+CBM91 (1): LF926_003940 [XDF59689.1]
GH53 (1): LF926_014355 [XDF57758.1]
GH73 (1): LF926_013185 (FlgJ) [XDF57551.1]
GH77 (1): LF926_019535 (MalQ) [XDF58683.1]
GH78 (2): LF926_015515 (fragment) [XDF57961.1]; LF926_015520 (fragment) [XDF57962.1]
GH91 (1): LF926_010775 [XDF60926.1]
GH102 (1): LF926_004820 (MltA) [XDF59838.1]
GH103 (2): LF926_004025 (MltB) [XDF59704.1]; LF926_011410 [XDF57236.1]
GH104 (2): LF926_013350 [XDF57580.1]; LF926_003110 [XDF59545.1]
GH105 (2): LF926_016585 [XDF58137.1]; LF926_017525 [XDF58312.1]
GH186 (1): LF926_012975 [XDF61080.1]
GHnc (2): LF926_008115 [XDF60431.1]; LF926_012860 (MltG) [XDF57494.1]
GT1 (2): LF926_013560 [XDF57610.1]; LF926_004205 [XDF59733.1]
GT2 (11): LF926_021230 (ArnC) [XDF61179.1]; LF926_021095 [XDF58948.1]; LF926_006580 [XDF60159.1]; LF926_020505 (BcsA) [XDF58846.1]; LF926_006575 [XDF60158.1]; LF926_006540 [XDF60151.1]; LF926_002690 [XDF59471.1]; LF926_006570 [XDF60157.1]; LF926_000765 [XDF59138.1]; LF926_008255 [XDF60456.1]; LF926_012970 (MdoH) [XDF57514.1]
GT4 (5): LF926_018400 [XDF58476.1]; LF926_000775 [XDF59139.1]; LF926_000790 [XDF59142.1]; LF926_002695 [XDF60965.1]; LF926_002700 [XDF59472.1]
GT5 (1): LF926_019570 (GlgA) [XDF58690.1]
GT9 (4): LF926_000795 (RfaQ) [XDF59143.1]; LF926_000780 [XDF59140.1]; LF926_000800 (RfaC) [XDF59144.1]; LF926_000805 (RfaF) [XDF59145.1]
GT19 (1): LF926_004980 (LpxB) [XDF59869.1]
GT26 (1): LF926_019840 (WecG) [XDF58738.1]
GT28 (1): LF926_017775 (MurG) [XDF58356.1]
GT30 (1): LF926_000770 (WaaA) [XDF60940.1]
GT35 (2): LF926_019565 (GlgP) [XDF58689.1]; LF926_019540 (MalP) [XDF58684.1]
GT41 (1): LF926_013080 [XDF57531.1]
GT51 (3): LF926_001595 (MtgA) [XDF59281.1]; LF926_019455 (MrcA) [XDF58667.1]; LF926_015585 (MrcB) [XDF57973.1]
GT56 (1): LF926_019850 [XDF58740.1]
GT81 (1): LF926_010455 [XDF60866.1]
GT83 (1): LF926_021245 (ArnT) [XDF58977.1]
GT84+GH189+GH94 (1): LF926_007415 [XDF60305.1]
GT119 (2): LF926_017780 (FtsW) [XDF58357.1]; LF926_005990 (MrdB) [XDF60057.1]
GT120 (1): LF926_019845 (WzyE) [XDF58739.1]
GT121 (1): LF926_000785 [XDF59141.1]
PL1 (7): LF926_019380 (PelZ) [XDF58653.1]; LF926_002900 [XDF59508.1]; LF926_019370 (PelC) [XDF58651.1]; LF926_015250 (Pele2) [XDF57918.1]; LF926_015255 [XDF57919.1]; LF926_014880 (fragment) [XDF57852.1]; LF926_019375 (PelB) [XDF58652.1]
PL2 (1): LF926_011045 (PelW) [XDF57176.1]
PL3 (2): LF926_010835 [XDF57136.1]; LF926_014390 (PelI) [XDF57763.1]
PL4 (2): LF926_010350 [XDF60846.1]; LF926_004450 [XDF59780.1]
PL9 (3): LF926_009520 (PelN) [XDF60689.1]; LF926_021035 (PelX) [XDF58938.1]; LF926_013340 (PelL) [XDF57578.1]
PL22 (1): LF926_011160 (OgL) [XDF57196.1]
PL26 (1): LF926_007510 [XDF60321.1]
PL38 (1): LF926_001600 [XDF59282.1]
CE2 (1): LF926_012410 [XDF57414.1]
CE4 (1): LF926_016315 (PuuE) [XDF58092.1]
CE8 (2): LF926_015265 (PemA) [XDF57921.1]; LF926_008630 (PemB) [XDF60526.1]
CE9 (1): LF926_006130 (NagA) [XDF60077.1]
CE11 (1): LF926_017750 (LpxC) [XDF58351.1]
CE12 (1): LF926_015260 (PaeY) [XDF57920.1]
CBM48+GH13 (2): LF926_019580 (GlgX) [XDF58692.1]; LF926_019585 (GlgB) [XDF58693.1]
CBM50 (2): LF926_009865 (MepM) [XDF60756.1]; LF926_016490 (NlpD) [XDF61125.1]
CBM50+CBM50 (1): LF926_018340 (AmiB) [XDF58465.1]
CBM63 (2): LF926_010495 [XDF60871.1]; LF926_004530 [XDF59792.1]
CBM108 (1): LF926_008510 [XDF60504.1]